Propanoate metabolism - Sulfurisphaera tokodaii
KEGG pathway sto00640
Organism: Sulfurisphaera tokodaii (Prokaryotes > Archaea > Thermoproteota > Sulfurisphaera)
Projected from a reference pathway through KEGG orthologs, so not all of it need apply to this organism.
Class: Metabolism > Carbohydrate metabolism

Propanoyl-CoA metabolism, propanoyl-CoA => succinyl-CoA (module M00741, complete in this genome)
1) Propanoyl-CoA => (S)-Methylmalonyl-CoA. ATP + Propanoyl-CoA + HCO3- <=> ADP + Orthophosphate + (S)-Methylmalonyl-CoA (R01859, EC 6.4.1.3). Catalysed by acetyl-CoA/propionyl-CoA carboxylase: accC (STK_05930); acetyl-CoA/propionyl-CoA carboxylase: pccB (STK_05910); biotin carboxyl carrier protein: accB (STK_05920).
2) (S)-Methylmalonyl-CoA <=> (R)-Methylmalonyl-CoA. (R)-Methylmalonyl-CoA <=> (S)-Methylmalonyl-CoA (R02765, EC 5.1.99.1). Catalysed by methylmalonyl-CoA/ethylmalonyl-CoA epimerase: STK_05540.
3) (R)-Methylmalonyl-CoA <=> Succinyl-CoA (R00833, EC 5.4.99.2). Catalysed by methylmalonyl-CoA mutase, N-terminal domain: STK_05520; methylmalonyl-CoA mutase, C-terminal domain: STK_20960.

Further reactions
- Propenoyl-CoA <=> 3-Hydroxypropionyl-CoA. 3-Hydroxypropionyl-CoA <=> Propenoyl-CoA + H2O (R03045, EC 4.2.1.17). Catalysed by enoyl-CoA hydratase: STK_24160.
- 3-Oxopropanoate => Acetyl-CoA. 3-Oxopropanoate + CoA + NAD+ <=> Acetyl-CoA + CO2 + NADH + H+ (R00705, EC 1.2.1.18, 1.2.1.27). Catalysed by malonate-semialdehyde dehydrogenase (acetylating) / methylmalonate-semialdehyde dehydrogenase: mmsA (STK_11160).
- 3-Oxopropanoate => Acetyl-CoA. 3-Oxopropanoate + CoA + NADP+ <=> Acetyl-CoA + CO2 + NADPH + H+ (R00706, EC 1.2.1.18). Catalysed by malonate-semialdehyde dehydrogenase (acetylating) / methylmalonate-semialdehyde dehydrogenase: mmsA.
- Oxaloacetate + Propanoyl-CoA <=> 2-Methylcitrate. 2-Methylcitrate + CoA <=> Propanoyl-CoA + Oxaloacetate + H2O (R00931, EC 2.3.3.5). Catalysed by 2-methylcitrate synthase: gltA (STK_05870).
- 2-Methylcitrate => (Z)-But-2-ene-1,2,3-tricarboxylate. 2-Methylcitrate <=> (Z)-But-2-ene-1,2,3-tricarboxylate + H2O (R04424, EC 4.2.1.79). Catalysed by 2-methylcitrate dehydratase: prpD (STK_18100).
- (Z)-But-2-ene-1,2,3-tricarboxylate <=> (2S,3R)-3-Hydroxybutane-1,2,3-tricarboxylate. (2S,3R)-3-Hydroxybutane-1,2,3-tricarboxylate <=> (Z)-But-2-ene-1,2,3-tricarboxylate + H2O (R04425, EC 4.2.1.99). Catalysed by aconitate hydratase A / 2-methylisocitrate dehydratase: citB (STK_08330).
- (2S,3R)-3-Hydroxybutane-1,2,3-tricarboxylate <=> Succinate. (2S,3R)-3-Hydroxybutane-1,2,3-tricarboxylate <=> Pyruvate + Succinate (R00409, EC 4.1.3.30). Catalysed by methylisocitrate lyase: prpB (STK_18080).
- Propanoyl-CoA <=> Propionyladenylate. Propionyladenylate + CoA <=> AMP + Propanoyl-CoA (R00926, EC 6.2.1.1). Catalysed by acetyl-CoA synthetase: acsA (STK_00500), STK_07300, STK_11900, STK_17960, STK_18030, STK_20190, STK_21390, STK_25750.
- Propionyladenylate <=> Propanoate. ATP + Propanoate <=> Diphosphate + Propionyladenylate (R01354, EC 6.2.1.1). Catalysed by acetyl-CoA synthetase: acsA, STK_07300, STK_11900, STK_17960, STK_18030, STK_20190, STK_21390, STK_25750.
- Propanoate <=> Propanoyl-CoA. ATP + Propanoate + CoA <=> ADP + Orthophosphate + Propanoyl-CoA (R00920, EC 6.2.1.13). Catalysed by acetate---CoA ligase (ADP-forming): STK_15370.
- Propanoyl-CoA => 2-Oxobutanoate. 2 Oxidized ferredoxin + 2-Oxobutanoate + CoA <=> 2 Reduced ferredoxin + Propanoyl-CoA + CO2 + 2 H+ (R01199, EC 1.2.7.1). Catalysed by pyruvate ferredoxin oxidoreductase alpha subunit: STK_17880; pyruvate ferredoxin oxidoreductase beta subunit: STK_15330, STK_17870; pyruvate ferredoxin oxidoreductase delta subunit: STK_15315, STK_17884; pyruvate ferredoxin oxidoreductase gamma subunit: STK_15310, STK_17887.
- Enzyme N6-(dihydrolipoyl)lysine => Enzyme N6-(lipoyl)lysine. Enzyme N6-(dihydrolipoyl)lysine + NAD+ <=> Enzyme N6-(lipoyl)lysine + NADH + H+ (R07618, EC 1.8.1.4). Catalysed by dihydrolipoyl dehydrogenase: lpdA (STK_06870), lpdA (STK_14870), lpdA (STK_18650), lpdA (STK_18790).
- beta-Alanine <=> 3-Oxopropanoate. beta-Alanine + 2-Oxoglutarate <=> 3-Oxopropanoate + L-Glutamate (R00908, EC 2.6.1.19). Catalysed by 4-aminobutyrate aminotransferase: gabT (STK_07350).
- Acetyl-CoA => Malonyl-CoA. ATP + Acetyl-CoA + HCO3- <=> ADP + Orthophosphate + Malonyl-CoA (R00742, EC 6.4.1.2). Catalysed by acetyl-CoA/propionyl-CoA carboxylase: accC; acetyl-CoA/propionyl-CoA carboxylase: pccB; biotin carboxyl carrier protein: accB.
- (S)-Methylmalonate semialdehyde => Propanoyl-CoA. (S)-Methylmalonate semialdehyde + CoA + NAD+ <=> Propanoyl-CoA + CO2 + NADH + H+ (R00935, EC 1.2.1.27). Catalysed by malonate-semialdehyde dehydrogenase (acetylating) / methylmalonate-semialdehyde dehydrogenase: mmsA.
- Succinate <=> Succinyl-CoA. ATP + Succinate + CoA <=> ADP + Orthophosphate + Succinyl-CoA (R00405, EC 6.2.1.5). Catalysed by succinyl-CoA synthetase alpha subunit: sucD (STK_09620); succinyl-CoA synthetase beta subunit: sucC (STK_09630).

Modules complete in this genome
- Propanoyl-CoA metabolism, propanoyl-CoA => succinyl-CoA (M00741)
- Methylcitrate cycle (M00982)
